(S)-3-hydroxy-3-methylglutaryl-CoA degradation in Striga asiatica

Class: Metabolic intermediate metabolism. Proteins placed by automatic annotation (unreviewed entries).

Sub-pathway: acetoacetate from (S)-3-hydroxy-3-methylglutaryl-CoA
Step 1 of 1: hydroxymethylglutaryl-CoA lyase (EC 4.1.3.4). Genes: STAS_17406 (A0A5A7Q8K9), STAS_29336 (A0A5A7R2D4)
  (3S)-3-hydroxy-3-methylglutaryl-CoA = acetoacetate + acetyl-CoA [RHEA:24404]
